Organism: Solanum tuberosum
Source: MapMan bin assignment (Mercator4 v7, UniTato)

Genes assigned to this bin (1):
- Soltu.DM.01G029950

MapMan bin: 1 > 2 > 1 > 2 > 3
Identifier: 1.2.1.2.3
Parent bin: Photosynthesis > calvin cycle > ribulose-1,5-bisphosphat carboxylase/oxygenase (RuBisCo) activity > RuBisCo assembly
